Pyrimidine biosynthesis in Solibaculum mannosilyticum 12CBH8

Genome GCF_015140235.1 (Clostridia); 9 of 10 orthologous groups present.

- PyrB, Asparta (COG0540; Hte carbamoyltransferase, catalytic subunit): C12CBH8_RS05625 (WP_215533737.1, 357 aa)
- AllB, Dihydroorotase (COG0044; EC 3.5.2.3): C12CBH8_RS07135 (WP_246441343.1, 426 aa)
  (S)-dihydroorotate + H2O = N-carbamoyl-L-aspartate + H(+)
- PyrD, Dihydroorotate dehydrogenase (COG0167; EC 1.3.5.2): C12CBH8_RS07120 (WP_090267042.1, 303 aa)
  (S)-dihydroorotate + a quinone = orotate + a quinol
- PyrE, Orotate phosphoribosyltransferase (COG0461; EC 2.4.2.10): C12CBH8_RS05665 (WP_090266313.1, 193 aa)
  orotidine 5'-phosphate + diphosphate = orotate + 5-phospho-alpha-D-ribose 1-diphosphate
- PyrF, Orotidine-5'-phosphate decarboxylase (COG0284; EC 4.1.1.23): C12CBH8_RS07130 (WP_215532873.1, 310 aa)
  orotidine 5'-phosphate + H(+) = UMP + CO2
- Adk, Adenylate kinase (COG0563; EC 2.7.4.3): C12CBH8_RS09465 (WP_090265338.1, 210 aa)
  AMP + ATP = 2 ADP
- PyrH, Uridylate kinase (COG0528; EC 2.7.4.22): C12CBH8_RS03555 (WP_090266726.1, 236 aa)
  UMP + ATP = UDP + ADP
- Ndk, Nucleoside diphosphate kinase (COG0105; EC 2.7.4.6): C12CBH8_RS06225 (WP_090266238.1, 159 aa)
  (1) a ribonucleoside 5'-diphosphate + ATP = a ribonucleoside 5'-triphosphate + ADP. (2) a 2'-deoxyribonucleoside 5'-diphosphate + ATP = a 2'-deoxyribonucleoside 5'-triphosphate + ADP
- PyrG, CTP synthase (UTP-ammonia lyase) (COG0504; EC 6.3.4.2): C12CBH8_RS10475 (WP_215533179.1, 535 aa)
  UTP + L-glutamine + ATP + H2O = CTP + L-glutamate + ADP + phosphate + 2 H(+)
Not found in this genome: PyrC (COG0418)
